trans-lycopene biosynthesis II (oxygenic phototrophs and green sulfur bacteria)

Organism: Eucalyptus grandis
Source: EgrandisCyc enzyme list, placed on PMN pathways by enzyme name (computationally predicted pathway/genome database)

Identifier: PWY-6475
Pathway class: Lycopene Biosynthesis
Part of: superpathway of carotenoid biosynthesis in plants
Linked pathways: geranylgeranyl diphosphate -> geranylgeranyl diphosphate biosynthesis
Evidence in the reference record: computational

Summary (from the reference record of this pathway):
General Background all-trans-lycopene is a bright red carotenoid pigment and phytochemical found in many photosynthetic organisms. Its name is derived from the name of the tomato plant, Solanum lycopersicum, in which it is found in large amounts. all-trans-lycopene is an important intermediate in the biosynthesis of many carotenoids, which are responsible for pigmentation, photosynthesis, and photo-protection in plants, algae, and other photosynthetic organisms. About This Pathway The first committed step of carotenoid biosynthesis is that of the formation of 15-cis-phytoene from all-trans-geranyl-geranyl diphosphate. This conversion is in fact a two-step reaction catalyzed by the enzyme phytoene synthase. Bacteria and plants differ in their conversion of 15-cis-phytoene to all-trans-lycopene. This pathway describes the pathway found in plant and cyanobacteria, while the bacterial pathway is described in trans-lycopene biosynthesis I (bacteria). The first committed step of carotenoid biosynthesis is that of the formation of 15-cis-phytoene from all-trans-geranyl-geranyl diphosphate. This conversion is in fact a two-step reaction catalyzed by the enzyme phytoene synthase. In plants 15-cis-phytoene then undergoes a series of four desaturation reactions leading to the formation of all-trans-lycopene via 9,15,9'-tri-cis-ζ-carotene, 9,9'-di-cis-ζ-carotene and prolycopene. To catalyze this transofrmation, plants and cyanobacteria require two phylogenetically related desaturases and two isomerases, encoded by PDS, Z-ISO, ZDS and CRTISO. The first desaturase, phytoene desaturase (PDS), removes two hydrogens and introduces trans double bonds at 11 and 11', along with a cis bond at the 9 and 9' double bond positions, producing 9,15,9'-tri-cis-ζ-carotene which is isomerized at the 15-cis double bond to 9,9'-di-cis-ζ-carotene by ζ-carotene isomerase (Z-ISO). The downstream steps in the pathway are still under investigation. In one proposed route for all-trans-lycopene formation, the second desaturase, ζ-carotene desaturase (ZDS), removes two hydrogens and introduces cis double bonds at the 7 and 7' positions, leading to formation of conjugated cis double bonds at 7,9 and 7', 9'. Finally, the second isomerase, carotene isomerase (CRTISO), isomerizes the cis double bonds at 7,9 and 7', 9', producing all-trans-lycopene [PMID 18948076, 20335404]. The accumulation of prolycopene in tangerine tomato mutants [PMID 15557094], as well as the biochemical activities tested for CRTISO and ZDS support the existence of this branch of the pathway [PMID 18948076, 15557094]. However, in vitro enzymatic assays reveal that carotene isomerase (CRTISO) can also act directly on 7,9,9'-cis-neurosporene indicating that an isomerization of this intermediate might precede the second desaturation. If this is the case, then the following reaction from 9'-cis-neurosporene to 7',9'-cis-lycopene would be expected to be catalyzed by a ZDS enzyme. The final proposed step in this pathway has not been experimentally verified but researchers hypothesize that CRTISO would catalyze this alternate reaction that leads to the production of all-trans-lycopene [PMID 15557094]. Additional assays revealed that plants use oxidized plastoquinones as electron acceptors in the desaturation sequence. Further research will be required to determine whether different plant species use one or more of these alternative routes for producing all-trans-lycopene in vivo.

Reactions in order:
1. 2 geranylgeranyl diphosphate => prephytoene diphosphate + diphosphate (EC 2.5.1.32; 2.5.1.32-RXN)
   no enzyme is linked to this step in the database
2. prephytoene diphosphate => 15-cis-phytoene + diphosphate (EC 2.5.1.32; RXNARA-8002)
   no enzyme is linked to this step in the database
3. 15-cis-phytoene + a plastoquinone => 15,9'-di-cis-phytofluene + a plastoquinol (RXN-12243)
   enzyme: 15-cis phytoene desaturase, encoded by Eucgr.H02625, Eucgr.I02693
   enzyme: 15-cis-phytoene desaturase, encoded by Eucgr.I01454
4. 15,9'-di-cis-phytofluene + a plastoquinone => 9,15,9'-tri-cis-ζ-carotene + a plastoquinol (RXN-12244)
   enzyme: 15-cis phytoene desaturase, encoded by Eucgr.H02625, Eucgr.I02693
   enzyme: 15-cis-phytoene desaturase, encoded by Eucgr.I01454
5. 9,15,9'-tri-cis-ζ-carotene <=> 9,9'-di-cis-ζ-carotene (EC 5.2.1.12; RXN-11354; spontaneous)
   enzyme: zeta-carotene isomerase, encoded by Eucgr.C03850
6. 9,9'-di-cis-ζ-carotene + an electron-transfer quinone => 7,9,9'-cis-neurosporene + an electron-transfer quinol (RXN-11356)
   no enzyme is linked to this step in the database
7. 7,9,9'-cis-neurosporene + an electron-transfer quinone => prolycopene + an electron-transfer quinol (RXN-11357)
   no enzyme is linked to this step in the database
8. prolycopene => all-trans-lycopene (EC 5.2.1.13; RXN-8042)
   enzyme: prolycopene isomerase, encoded by Eucgr.G00236, Eucgr.A02546

Genes (6): Eucgr.H02625, Eucgr.I02693, Eucgr.I01454, Eucgr.C03850, Eucgr.G00236, Eucgr.A02546
